MapMan bin: Cellular respiration > tricarboxylic acid cycle > succinyl-CoA ligase heterodimer > subunit alpha
Species: Micromonas commoda
Database: MapMan bin assignment (PLAZA 5.0)
Identifier: 2.3.5.1
Parent bin: Cellular respiration > tricarboxylic acid cycle > succinyl-CoA ligase heterodimer

Genes assigned to this bin (1):
- MCO01G301
